One subsystem of Gemmobacter-aquarius (paromita98/RECONSTRUCTION-OF-GENOME-SCALE-METABOLIC-MODEL), a genome-scale metabolic model of Paragemmobacter aquarius: 7 reactions and 5 genes.

1. Catechol:oxygen 2,3-oxidoreductase(decyclizing), EC 1.13.11.2
   O2 + Catechol → H+ + 2-Hydroxymuconic semialdehyde  (cytosol)

2. 2-Hydroxymuconate semialdehyde:NAD+ 6-oxidoreductase, EC 1.2.1.85
   H2O + NAD + 2-Hydroxymuconic semialdehyde ⇌ 2 H+ + NADH + 2-Hydroxymuconate  (cytosol)
   Genes: NZ_CP028918_1_1433937_1432510 or NZ_CP028918_1_2453757_2452324 or NZ_CP028918_1_498125_499561 or NZ_CP028918_1_542245_540866 or NZ_CP028918_1_722600_724018

3. 3-Methylcatechol:oxygen 2,3-oxidoreductase(decyclizing), EC 1.13.11.2
   O2 + 3-Methylcatechol → H+ + 2-Hydroxy-6-oxo-hept-2,4-dienoate  (cytosol)

4. 4-Methylcatechol:oxygen 2,3-oxidoreductase(decyclizing), EC 1.13.11.2
   O2 + 4-Methylcatechol → H+ + 2-Hydroxy-5-methyl-cis,cis-muconic semialdehyde  (cytosol)

5. rxn03704, EC 1.13.11.2
   O2 + 3-Vinylcatechol → H+ + 2-Hydroxy-6-oxoocta-2,4,7-trienoate  (cytosol)

6. rxn03706, EC 1.13.11.2
   O2 + 4-Chlorocatechol → H+ + 5-Chloro-2-hydroxymuconic semialdehyde  (cytosol)

7. 2,3-dihydroxybenzenesulfonate 2,3-dioxygenase, EC 1.13.11.2
   H2O + O2 + 3-Sulfocatechol → 2 H+ + Sulfite + 2-Hydroxymuconate  (cytosol)

Genes: NZ_CP028918_1_1433937_1432510, NZ_CP028918_1_2453757_2452324, NZ_CP028918_1_498125_499561, NZ_CP028918_1_542245_540866, NZ_CP028918_1_722600_724018

Subsystem: catechol degradation to 2-hydroxypentadienoate II